UMP biosynthesis via salvage pathway in Cryobacterium psychrophilum

Class: Pyrimidine metabolism. Proteins placed by automatic annotation (unreviewed entries).

Sub-pathway: UMP from uracil
Step 1 of 1: uracil phosphoribosyltransferase (EC 2.4.2.9). Genes: upp (E3T53_08170, A0A4Y8KNT2)
  UMP + diphosphate = 5-phospho-alpha-D-ribose 1-diphosphate + uracil [RHEA:13017]
